MapMan bin: Coenzyme metabolism > S-adenosyl methionine (SAM) cycle > S-adenosyl methionine synthetase
Species: Chenopodium quinoa
Database: MapMan bin assignment (PLAZA 5.0)
Identifier: 7.3.1
Parent bin: Coenzyme metabolism > S-adenosyl methionine (SAM) cycle

Genes assigned to this bin (4):
AUR62000463, AUR62006803, AUR62011730, AUR62024564
